One subsystem of AGORA2 Lactobacillus mucosae LM1, a genome-scale metabolic model of Lactobacillus mucosae LM1, version 2.01: 124 reactions and 84 genes.
Reactions are grouped by the subsystem they have in other AGORA2 strains.

reaction | equation | compartment | EC | gene rule | PMID
2-Demethylmenaquinone 8 uptake via ABC transporter | 2-Demethylmenaquinone 8 [extracellular] + ATP [cytoplasm] + Water [cytoplasm] -> 2-Demethylmenaquinone 8 [cytoplasm] + ADP [cytoplasm] + proton [cytoplasm] + hydrogenphosphate [cytoplasm] | several | - | - | -
3-Methyl-2-oxopentanoate transport via proton symport reversible | 3-methyl-2-oxopentanoate [extracellular] + proton [extracellular] <-> 3-methyl-2-oxopentanoate [cytoplasm] + proton [cytoplasm] | several | - | - | -
Acetaldehyde Reversible Transport | Acetaldehyde [extracellular] <-> Acetaldehyde [cytoplasm] | several | - | - | -
N-Acetyl-D-glucosamine transport via PEP:Pyr PTS | N-acetyl-D-glucosamine [extracellular] + Phosphoenolpyruvate [cytoplasm] -> N-acetyl-D-glucosamine 6-phosphate(2-) [cytoplasm] + Pyruvate [cytoplasm] | several | 2.7.1.69 | g.24465.CDS.1628 and (g.24465.CDS.1948 or g.24465.CDS.1521) and unknown genes | -
acetate transporter | Acetate [extracellular] <-> Acetate [cytoplasm] | several | - | - | -
Transport of Alanine via Pat4 | L-alanine [extracellular] <-> L-alanine [cytoplasm] | several | - | 1130798.3.190.peg or 1130798.3.1012.peg | -
arbutin transport via PEP:Pyr PTS | Arbutin [extracellular] + Phosphoenolpyruvate [cytoplasm] -> Arbutin 6-phosphate [cytoplasm] + Pyruvate [cytoplasm] | several | - | (g.24465.CDS.1521 or g.24465.CDS.1948) and unknown gene and g.24465.CDS.1628 and unknown genes | -
L-asparagine reversible transport via proton symport | L-asparagine [extracellular] + proton [extracellular] <-> L-asparagine [cytoplasm] + proton [cytoplasm] | several | - | - | -
Biotin transport via ABC system | ATP [cytoplasm] + Biotin [extracellular] + Water [cytoplasm] -> ADP [cytoplasm] + Biotin [cytoplasm] + proton [cytoplasm] + hydrogenphosphate [cytoplasm] | several | - | 1130798.3.1306_16.peg | -
Calcium transport via proton antiport, irreversible | calcium(2+) [extracellular] + proton [cytoplasm] -> calcium(2+) [cytoplasm] + proton [extracellular] | several | - | - | -
cadmium transport out via ABC system | ATP [cytoplasm] + Cadmium [cytoplasm] + Water [cytoplasm] -> ADP [cytoplasm] + Cadmium [extracellular] + proton [cytoplasm] + hydrogenphosphate [cytoplasm] | several | 3.6.3.3, 3.6.3.46 | g.24465.CDS.1017 or g.24465.CDS.1552 or g.24465.CDS.943 or g.24465.CDS.1307 or g.24465.CDS.684 or g.24465.CDS.1116 | -
cadmium transport out via antiport, reversible | Cadmium [cytoplasm] + proton [extracellular] + potassium [extracellular] <-> Cadmium [extracellular] + proton [cytoplasm] + potassium [cytoplasm] | several | - | g.24465.CDS.1517 | -
potassium transport via uniport reversible (facilitated diffusion) | potassium [extracellular] <-> potassium [cytoplasm] | several | - | - | -
potassium proton antiporter irreversible | proton [extracellular] + potassium [cytoplasm] -> proton [cytoplasm] + potassium [extracellular] | several | - | g.24465.CDS.1962 or g.24465.CDS.1038 | -
Zinc transport out via antiport | proton [extracellular] + potassium [extracellular] + Zinc [cytoplasm] <-> proton [cytoplasm] + potassium [cytoplasm] + Zinc [extracellular] | several | - | g.24465.CDS.1517 | -
zinc transport via ABC system | ATP [cytoplasm] + Water [cytoplasm] + Zinc [extracellular] -> ADP [cytoplasm] + proton [cytoplasm] + hydrogenphosphate [cytoplasm] + Zinc [cytoplasm] | several | 3.6.3.5 | g.24465.CDS.502 and g.24465.CDS.8 and g.24465.CDS.836 | -
cellobiose transport via PEPPyr PTS | cellobiose [extracellular] + Phosphoenolpyruvate [cytoplasm] -> 6-Phospho-beta-D-glucosyl-(1,4)-D-glucose [cytoplasm] + Pyruvate [cytoplasm] | several | - | g.24465.CDS.819 and unknown gene | -
Cys-Gly Transport in via Proton Symport | L-cysteinylglycine [extracellular] + 2 proton [extracellular] -> L-cysteinylglycine [cytoplasm] + 2 proton [cytoplasm] | several | - | - | -
choline transport via ABC system | ATP [cytoplasm] + Choline [extracellular] + Water [cytoplasm] -> ADP [cytoplasm] + Choline [cytoplasm] + proton [cytoplasm] + hydrogenphosphate [cytoplasm] | several | - | g.24465.CDS.496 and g.24465.CDS.467 and g.24465.CDS.218 and g.24465.CDS.375 | -
Choline ABC transport | ATP [cytoplasm] + Choline sulfate [extracellular] + Water [cytoplasm] -> ADP [cytoplasm] + Choline sulfate [cytoplasm] + proton [cytoplasm] + hydrogenphosphate [cytoplasm] | several | - | g.24465.CDS.218 and g.24465.CDS.375 and g.24465.CDS.496 and g.24465.CDS.467 | -
CO2 Transporter via Diffusion | Carbon dioxide [extracellular] <-> Carbon dioxide [cytoplasm] | several | - | - | -
L-carnitine transport via ABC system | ATP [cytoplasm] + L-Carnitine [extracellular] + Water [cytoplasm] -> ADP [cytoplasm] + L-Carnitine [cytoplasm] + proton [cytoplasm] + hydrogenphosphate [cytoplasm] | several | - | g.24465.CDS.218 and g.24465.CDS.375 and g.24465.CDS.496 and g.24465.CDS.467 | -
cytosine transport in via proton symport | cytosine [extracellular] + proton [extracellular] -> cytosine [cytoplasm] + proton [cytoplasm] | several | - | - | -
Cobalt transport via ABC system | ATP [cytoplasm] + Co2+ [extracellular] + Water [cytoplasm] -> ADP [cytoplasm] + Co2+ [cytoplasm] + proton [cytoplasm] + hydrogenphosphate [cytoplasm] | several | - | - | -
diacetyl transport out via proton antiport | Diacetyl [cytoplasm] + proton [extracellular] -> Diacetyl [extracellular] + proton [cytoplasm] | several | - | - | -
D-Alanine Transport via Proton Symport | D-alanine [extracellular] + proton [extracellular] <-> D-alanine [cytoplasm] + proton [cytoplasm] | several | - | g.24465.CDS.252 or g.24465.CDS.1317 or (unknown gene and (g.24465.CDS.252 or g.24465.CDS.1317)) | -
M-diaminopimelic acid ABC transport | meso-2,6-Diaminoheptanedioate [extracellular] + ATP [cytoplasm] + Water [cytoplasm] -> meso-2,6-Diaminoheptanedioate [cytoplasm] + ADP [cytoplasm] + proton [cytoplasm] + hydrogenphosphate [cytoplasm] | several | - | - | -
Dextrin uptake via ABC transporter | ATP [cytoplasm] + Dextrin [extracellular] + Water [cytoplasm] -> ADP [cytoplasm] + Dextrin [cytoplasm] + proton [cytoplasm] + hydrogenphosphate [cytoplasm] | several | - | - | -
Deoxyribose transport via ABC system | ATP [cytoplasm] + 2-deoxy-D-ribose [extracellular] + Water [cytoplasm] -> ADP [cytoplasm] + 2-deoxy-D-ribose [cytoplasm] + proton [cytoplasm] + hydrogenphosphate [cytoplasm] | several | - | unknown genes and g.24465.CDS.1465 and unknown gene | -
d_Serine transport via proton symport | proton [extracellular] + D-serine [extracellular] <-> proton [cytoplasm] + D-serine [cytoplasm] | several | - | g.24465.CDS.252 or g.24465.CDS.1317 | -
D-Lactate Transport via Proton Symport | proton [extracellular] + D-lactate [extracellular] <-> proton [cytoplasm] + D-lactate [cytoplasm] | several | - | - | -
ethanol reversible transport via proton symport | Ethanol [extracellular] + proton [extracellular] <-> Ethanol [cytoplasm] + proton [cytoplasm] | several | - | - | -
iron (III) transport via ABC system | ATP [cytoplasm] + Fe3+ [extracellular] + Water [cytoplasm] -> ADP [cytoplasm] + Fe3+ [cytoplasm] + proton [cytoplasm] + hydrogenphosphate [cytoplasm] | several | 3.6.3.30 | - | -
D-fructose transport via PEP:Pyr PTS | D-Fructose [extracellular] + Phosphoenolpyruvate [cytoplasm] -> D-Fructose 1-phosphate [cytoplasm] + Pyruvate [cytoplasm] | several | - | unknown genes and (g.24465.CDS.1521 or g.24465.CDS.1948) and unknown gene and g.24465.CDS.1628 | -
Galactitol transport via PEP:Pyr PTS | galactitol [extracellular] + Phosphoenolpyruvate [cytoplasm] -> Galactitol 1-phosphate [cytoplasm] + Pyruvate [cytoplasm] | several | - | unknown gene and g.24465.CDS.1638 and (g.24465.CDS.1521 or g.24465.CDS.1948) and g.24465.CDS.1628 and unknown gene | -
Galactose Transport (Uniport) | D-Galactose [extracellular] <-> D-Galactose [cytoplasm] | several | - | - | -
D-Galactose Transport via Proton Symport | D-Galactose [extracellular] + 2 proton [extracellular] -> D-Galactose [cytoplasm] + 2 proton [cytoplasm] | several | - | g.24465.CDS.1326 | -
D-glucosamine transport via PEP:Pyr PTS | D-Glucosamine [extracellular] + Phosphoenolpyruvate [cytoplasm] -> D-Glucosamine 6-phosphate [cytoplasm] + Pyruvate [cytoplasm] | several | - | g.24465.CDS.1628 and (g.24465.CDS.1521 or g.24465.CDS.1948) | -
D-gluconate transport via proton symport, reversible | D-gluconate [extracellular] + proton [extracellular] <-> D-gluconate [cytoplasm] + proton [cytoplasm] | several | - | g.24465.CDS.409 | -
D-glucose transport via ABC system | ATP [cytoplasm] + D-glucose [extracellular] + Water [cytoplasm] -> ADP [cytoplasm] + D-glucose [cytoplasm] + proton [cytoplasm] + hydrogenphosphate [cytoplasm] | several | 3.6.3.17 | - | -
D-glucose transport via PEP:Pyr PTS | D-glucose [extracellular] + Phosphoenolpyruvate [cytoplasm] -> D-Glucose 6-phosphate [cytoplasm] + Pyruvate [cytoplasm] | several | - | unknown gene and (g.24465.CDS.1948 or g.24465.CDS.1521) and g.24465.CDS.1628 and unknown genes | -
D-glucose transport in via proton symport | D-glucose [extracellular] + proton [extracellular] -> D-glucose [cytoplasm] + proton [cytoplasm] | several | - | g.24465.CDS.1326 | -
L-glutamate transport via proton symport, reversible | L-glutamate [extracellular] + proton [extracellular] <-> L-glutamate [cytoplasm] + proton [cytoplasm] | several | - | g.24465.CDS.1704 | -
Glycerol Transport via Channel | Glycerol [cytoplasm] <-> Glycerol [extracellular] | several | - | g.24465.CDS.1887 | -
Glycine Reversible Transport via Proton Symport | Glycine [extracellular] + proton [extracellular] <-> Glycine [cytoplasm] + proton [cytoplasm] | several | - | 1130798.3.1012_7.peg or 1130798.3.190_7.peg | -
guanosine transport in via proton symport | Guanosine [extracellular] + proton [extracellular] -> Guanosine [cytoplasm] + proton [cytoplasm] | several | - | - | -
glutathione transport | Reduced glutathione [extracellular] -> Reduced glutathione [cytoplasm] | several | - | - | -
guanine transport in via proton symport | Guanine [extracellular] + proton [extracellular] -> Guanine [cytoplasm] + proton [cytoplasm] | several | - | - | -
H2O Transport via Diffusion | Water [extracellular] <-> Water [cytoplasm] | several | - | - | -
Heme transport via ABC system | ATP [cytoplasm] + Water [cytoplasm] + Protoheme [extracellular] -> ADP [cytoplasm] + proton [cytoplasm] + Protoheme [cytoplasm] + hydrogenphosphate [cytoplasm] | several | 3.6.3.41 | - | -
Mercury (Hg+2) ABC transporter | ATP [cytoplasm] + Water [cytoplasm] + Hg2+ [cytoplasm] -> ADP [cytoplasm] + proton [cytoplasm] + Hg2+ [extracellular] + hydrogenphosphate [cytoplasm] | several | - | g.24465.CDS.684 or g.24465.CDS.1307 or g.24465.CDS.1116 or g.24465.CDS.1552 or g.24465.CDS.1017 or g.24465.CDS.943 | -
Transport of L-Histidine by Y+ Transporter | L-histidine [cytoplasm] <-> L-histidine [extracellular] | several | - | 1130798.3.1569_16.peg | -
Hydroxymethylpyrimidine transport via ABC | 4-Amino-5-hydroxymethyl-2-methylpyrimidine [extracellular] + ATP [cytoplasm] + Water [cytoplasm] -> 4-Amino-5-hydroxymethyl-2-methylpyrimidine [cytoplasm] + ADP [cytoplasm] + proton [cytoplasm] + hydrogenphosphate [cytoplasm] | several | - | 1130798.3.1635_26.peg or 1130798.3.1636_29.peg or 1130798.3.1637_28.peg | -
Hypoxanthine transport irreversible | Hypoxanthine [extracellular] -> Hypoxanthine [cytoplasm] | several | - | g.24465.CDS.454 | -
L-isoleucine transport via ABC system | ATP [cytoplasm] + Water [cytoplasm] + L-isoleucine [extracellular] -> ADP [cytoplasm] + proton [cytoplasm] + L-isoleucine [cytoplasm] + hydrogenphosphate [cytoplasm] | several | - | 1130798.3.226_22.peg or 1130798.3.227_23.peg or 1130798.3.228_26.peg or 1130798.3.229_25.peg or 1130798.3.230_24.peg | -
L-isoleucine reversible transport via proton symport | proton [extracellular] + L-isoleucine [extracellular] <-> proton [cytoplasm] + L-isoleucine [cytoplasm] | several | - | g.24465.CDS.374 or g.24465.CDS.1464 | -
Transport of L-Isoleucine  via Sodium Symport | L-isoleucine [extracellular] + Sodium [extracellular] -> L-isoleucine [cytoplasm] + Sodium [cytoplasm] | several | - | 1130798.3.1344_27.peg or 1130798.3.173_27.peg | -
Lactulose transport via proton symport | proton [extracellular] + Lactulose [extracellular] <-> proton [cytoplasm] + Lactulose [cytoplasm] | several | - | - | -
L-leucine transport via ABC system | ATP [cytoplasm] + Water [cytoplasm] + L-leucine [extracellular] -> ADP [cytoplasm] + proton [cytoplasm] + L-leucine [cytoplasm] + hydrogenphosphate [cytoplasm] | several | - | 1130798.3.226_22.peg or 1130798.3.227_23.peg or 1130798.3.228_26.peg or 1130798.3.229_25.peg or 1130798.3.230_24.peg | -
L-leucine reversible transport via proton symport | proton [extracellular] + L-leucine [extracellular] <-> proton [cytoplasm] + L-leucine [cytoplasm] | several | - | g.24465.CDS.374 or g.24465.CDS.1464 | -
Transport of L-Leucine via Sodium Symport | L-leucine [extracellular] + Sodium [extracellular] -> L-leucine [cytoplasm] + Sodium [cytoplasm] | several | - | 1130798.3.1344_27.peg or 1130798.3.173_27.peg | -
L-Lactate Reversible Transport via Proton Symport | proton [extracellular] + L-lactate [extracellular] <-> proton [cytoplasm] + L-lactate [cytoplasm] | several | - | - | -
maltose transport via ABC system | ATP [cytoplasm] + Water [cytoplasm] + Maltose [extracellular] -> ADP [cytoplasm] + proton [cytoplasm] + Maltose [cytoplasm] + hydrogenphosphate [cytoplasm] | several | 3.6.3.19 | - | -
maltose transport via PEP:Pyr PTS | Maltose [extracellular] + Phosphoenolpyruvate [cytoplasm] -> Maltose 6-phosphate [cytoplasm] + Pyruvate [cytoplasm] | several | - | unknown gene and (g.24465.CDS.1521 or g.24465.CDS.1948) and unknown gene and g.24465.CDS.1628 | -
mannotriose transport via ABC transporter | ATP [cytoplasm] + Water [cytoplasm] + mannotriose (beta-1,4) [extracellular] -> ADP [cytoplasm] + proton [cytoplasm] + mannotriose (beta-1,4) [cytoplasm] + hydrogenphosphate [cytoplasm] | several | - | - | -
D-mannose transport via PEP:Pyr PTS | D-Mannose [extracellular] + Phosphoenolpyruvate [cytoplasm] -> D-Mannose 6-phosphate [cytoplasm] + Pyruvate [cytoplasm] | several | - | g.24465.CDS.759 or ((g.24465.CDS.1948 or g.24465.CDS.1521) and g.24465.CDS.749 and g.24465.CDS.1628 and g.24465.CDS.533 and g.24465.CDS.749) | -
D-methionine transport via ABC system | ATP [cytoplasm] + Water [cytoplasm] + D-Methionine [extracellular] -> ADP [cytoplasm] + proton [cytoplasm] + D-Methionine [cytoplasm] + hydrogenphosphate [cytoplasm] | several | - | unknown gene and g.24465.CDS.1818 and (g.24465.CDS.1152 or g.24465.CDS.636) | -
L-methionine S-oxide transport via ABC system | ATP [cytoplasm] + Water [cytoplasm] + L-Methionine Sulfoxide [extracellular] -> ADP [cytoplasm] + proton [cytoplasm] + L-Methionine Sulfoxide [cytoplasm] + hydrogenphosphate [cytoplasm] | several | - | unknown gene and g.24465.CDS.1818 and (g.24465.CDS.1152 or g.24465.CDS.636) | -
L-methionine R-oxide transport via ABC system | ATP [cytoplasm] + Water [cytoplasm] + L-methionine-R-sulfoxide [extracellular] -> ADP [cytoplasm] + proton [cytoplasm] + L-methionine-R-sulfoxide [cytoplasm] + hydrogenphosphate [cytoplasm] | several | - | g.24465.CDS.1818 and (g.24465.CDS.1152 or g.24465.CDS.636) and unknown gene | -
L-methionine transport via ABC system | ATP [cytoplasm] + Water [cytoplasm] + L-methionine [extracellular] -> ADP [cytoplasm] + proton [cytoplasm] + L-methionine [cytoplasm] + hydrogenphosphate [cytoplasm] | several | - | 1130798.3.1140_24.peg or 1130798.3.1141_23.peg or 1130798.3.1142_25.peg or 1130798.3.87_25.peg | -
magnesium transport via ABC system | ATP [cytoplasm] + Water [cytoplasm] + magnesium [extracellular] -> ADP [cytoplasm] + proton [cytoplasm] + magnesium [cytoplasm] + hydrogenphosphate [cytoplasm] | several | 3.6.3.2 | - | -
Menaquinone Secretion/ Uptake (Menaquinone 8) | Menaquinone 8 [cytoplasm] <-> Menaquinone 8 [extracellular] | several | - | - | -
mannitol transport via PEP:Pyr PTS | D-Mannitol [extracellular] + Phosphoenolpyruvate [cytoplasm] -> D-Mannitol 1-phosphate [cytoplasm] + Pyruvate [cytoplasm] | several | - | unknown gene and g.24465.CDS.1628 and unknown gene and (g.24465.CDS.1521 or g.24465.CDS.1948) and unknown gene | -
manganese transport in via proton symport | proton [extracellular] + Mn2+ [extracellular] -> proton [cytoplasm] + Mn2+ [cytoplasm] | several | - | g.24465.CDS.1686 | -
Nicotinic acid transport by proton symport reversible | proton [cytoplasm] + Nicotinate [cytoplasm] <-> proton [extracellular] + Nicotinate [extracellular] | several | - | - | -
Sodium Proton Antiporter (H:Na Is 1:1) | proton [extracellular] + Sodium [cytoplasm] <-> proton [cytoplasm] + Sodium [extracellular] | several | - | g.24465.CDS.1279 or g.24465.CDS.1398 or g.24465.CDS.1174 or ((g.24465.CDS.1279 or g.24465.CDS.1398 or g.24465.CDS.1174) and unknown gene) | -
Transport of Ammonium ion | Ammonium [extracellular] <-> Ammonium [cytoplasm] | several | 3.2.1.18 | - | -
O2 Transport (Diffusion) | O2 [extracellular] <-> O2 [cytoplasm] | several | - | - | -
Lead (Pb+2) ABC transporter | ATP [cytoplasm] + Water [cytoplasm] + Lead [cytoplasm] -> ADP [cytoplasm] + proton [cytoplasm] + Lead [extracellular] + hydrogenphosphate [cytoplasm] | several | - | g.24465.CDS.684 or g.24465.CDS.1307 or g.24465.CDS.1116 or g.24465.CDS.943 or g.24465.CDS.1552 or g.24465.CDS.1017 | -
L-phenylalanine reversible transport via proton symport | proton [extracellular] + L-phenylalanine [extracellular] <-> proton [cytoplasm] + L-phenylalanine [cytoplasm] | several | - | - | -
phosphate transport via ABC system | ATP [cytoplasm] + Water [cytoplasm] + hydrogenphosphate [extracellular] -> ADP [cytoplasm] + proton [cytoplasm] + 2 hydrogenphosphate [cytoplasm] | several | 3.6.3.27 | - | -
Pantothenate transport via ECF transporter | ATP [cytoplasm] + Water [cytoplasm] + (R)-Pantothenate [extracellular] -> ADP [cytoplasm] + proton [cytoplasm] + hydrogenphosphate [cytoplasm] + (R)-Pantothenate [cytoplasm] | several | - | 1130798.3.1044.peg | -
L-Proline Reversible Transport via Proton Symport | proton [extracellular] + L-proline [extracellular] <-> proton [cytoplasm] + L-proline [cytoplasm] | several | - | - | -
Putrescine-ABC transport | ATP [cytoplasm] + Water [cytoplasm] + Putrescine [extracellular] -> ADP [cytoplasm] + proton [cytoplasm] + hydrogenphosphate [cytoplasm] + Putrescine [cytoplasm] | several | 3.6.3.31 | g.24465.CDS.1459 and unknown genes and g.24465.CDS.1316 and g.24465.CDS.1048 and g.24465.CDS.1725 | -
Pyridoxamine transport via ECF transporter | ATP [cytoplasm] + Water [cytoplasm] + Pyridoxamine [extracellular] -> ADP [cytoplasm] + proton [cytoplasm] + hydrogenphosphate [cytoplasm] + Pyridoxamine [cytoplasm] | several | - | - | -
Pyridoxine transport via ECF transporter | ATP [cytoplasm] + Water [cytoplasm] + Pyridoxine [extracellular] -> ADP [cytoplasm] + proton [cytoplasm] + hydrogenphosphate [cytoplasm] + Pyridoxine [cytoplasm] | several | - | 1130798.3.134_18.peg | -
Pyridoxal transport via ECF transporter | ATP [cytoplasm] + Water [cytoplasm] + Pyridoxal [extracellular] -> ADP [cytoplasm] + proton [cytoplasm] + hydrogenphosphate [cytoplasm] + Pyridoxal [cytoplasm] | several | - | - | -
Ubiquinone-8 uptake via ABC transporter | ATP [cytoplasm] + Water [cytoplasm] + Ubiquinone-8 [extracellular] -> ADP [cytoplasm] + proton [cytoplasm] + hydrogenphosphate [cytoplasm] + Ubiquinone-8 [cytoplasm] | several | - | - | -
riboflavin transport in via proton symport reversible | proton [extracellular] + Riboflavin [extracellular] <-> proton [cytoplasm] + Riboflavin [cytoplasm] | several | - | - | -
salicin transport via PEP:Pyr PTS | Phosphoenolpyruvate [cytoplasm] + Salicin [extracellular] -> Pyruvate [cytoplasm] + Salicin 6-phosphate [cytoplasm] | several | - | unknown genes and g.24465.CDS.1628 and (g.24465.CDS.1521 or g.24465.CDS.1948) | -
D sorbitol transport via PEPPyr PTS | Phosphoenolpyruvate [cytoplasm] + D-glucitol [extracellular] -> Pyruvate [cytoplasm] + D-Sorbitol 6-phosphate [cytoplasm] | several | - | g.24465.CDS.1628 and unknown genes and (g.24465.CDS.1521 or g.24465.CDS.1948) | -
L-serine reversible transport via proton symport | proton [extracellular] + L-serine [extracellular] <-> proton [cytoplasm] + L-serine [cytoplasm] | several | - | g.24465.CDS.1317 or g.24465.CDS.252 | -
Siroheme transport via ABC system | ATP [cytoplasm] + Water [cytoplasm] + Siroheme [extracellular] -> ADP [cytoplasm] + proton [cytoplasm] + hydrogenphosphate [cytoplasm] + Siroheme [cytoplasm] | several | - | - | -
sulfate transport in via proton symport | proton [extracellular] + sulfate [extracellular] <-> proton [cytoplasm] + sulfate [cytoplasm] | several | - | - | -
spermidine transport via ABC system | ATP [cytoplasm] + Water [cytoplasm] + Spermidine [extracellular] -> ADP [cytoplasm] + proton [cytoplasm] + hydrogenphosphate [cytoplasm] + Spermidine [cytoplasm] | several | 3.6.3.31 | unknown genes and g.24465.CDS.1459 and g.24465.CDS.1316 and g.24465.CDS.1048 and g.24465.CDS.1725 and unknown gene | -
stachyose transport via ABC system (import) | ATP [cytoplasm] + Water [cytoplasm] + Stachyose [extracellular] -> ADP [cytoplasm] + proton [cytoplasm] + hydrogenphosphate [cytoplasm] + Stachyose [cytoplasm] | several | - | - | -
succinate transport via proton symport | proton [extracellular] + Succinate [extracellular] <-> proton [cytoplasm] + Succinate [cytoplasm] | several | - | - | -
sucrose transport via PEP:Pyr PTS | Phosphoenolpyruvate [cytoplasm] + Sucrose [extracellular] -> Pyruvate [cytoplasm] + Sucrose 6-phosphate [cytoplasm] | several | 2.7.1.69 | (g.24465.CDS.1521 or g.24465.CDS.1948) and g.24465.CDS.1901 and g.24465.CDS.1628 and g.24465.CDS.1901 | -
Thymidine Transport in via Proton Symport Reversible | proton [extracellular] + Thymidine [extracellular] <-> proton [cytoplasm] + Thymidine [cytoplasm] | several | - | - | -
thiamine transport via ABC system | ATP [cytoplasm] + Water [cytoplasm] + Thiamin [extracellular] -> ADP [cytoplasm] + proton [cytoplasm] + hydrogenphosphate [cytoplasm] + Thiamin [cytoplasm] | several | - | g.24465.CDS.1483 and g.24465.CDS.1323 and unknown gene | -
trehalose transport via PEP:Pyr PTS | Phosphoenolpyruvate [cytoplasm] + Trehalose [extracellular] -> Pyruvate [cytoplasm] + alpha,alpha-Trehalose 6-phosphate [cytoplasm] | several | 2.7.1.69 | g.24465.CDS.1628 and unknown genes and (g.24465.CDS.1948 or g.24465.CDS.1521) | -
L-tryptophan reversible transport via proton symport | proton [extracellular] + L-tryptophan [extracellular] <-> proton [cytoplasm] + L-tryptophan [cytoplasm] | several | - | - | -
L-tyrosine reversible transport via proton symport | proton [extracellular] + L-tyrosine [extracellular] <-> proton [cytoplasm] + L-tyrosine [cytoplasm] | several | - | - | -
uracil transport in via proton symport | proton [extracellular] + uracil [extracellular] -> proton [cytoplasm] + uracil [cytoplasm] | several | - | g.24465.CDS.1857 | -
L-valine transport via ABC system | ATP [cytoplasm] + Water [cytoplasm] + L-valine [extracellular] -> ADP [cytoplasm] + proton [cytoplasm] + hydrogenphosphate [cytoplasm] + L-valine [cytoplasm] | several | - | 1130798.3.226_22.peg or 1130798.3.227_23.peg or 1130798.3.228_26.peg or 1130798.3.229_25.peg or 1130798.3.230_24.peg | -
L-valine reversible transport via proton symport | proton [extracellular] + L-valine [extracellular] <-> proton [cytoplasm] + L-valine [cytoplasm] | several | - | g.24465.CDS.1464 or g.24465.CDS.374 | -
L-Valine Transport in via Sodium Symport | Sodium [extracellular] + L-valine [extracellular] -> Sodium [cytoplasm] + L-valine [cytoplasm] | several | - | 1130798.3.1344_27.peg or 1130798.3.173_27.peg | -
xanthine transport in via proton symport | proton [extracellular] + Xanthine [extracellular] -> proton [cytoplasm] + Xanthine [cytoplasm] | several | - | 1130798.3.1625.peg | -
D-Xylose Reversible Transport | aldehydo-D-xylose [extracellular] <-> aldehydo-D-xylose [cytoplasm] | several | - | g.24465.CDS.1896 or (unknown gene and (g.24465.CDS.1182 or g.24465.CDS.1052)) | -
Major Facilitator (Mfs) Tcdb:2.A.18.6.3 | L-glutamate [extracellular] + Sodium [extracellular] -> L-glutamate [cytoplasm] + Sodium [cytoplasm] | several | - | g.24465.CDS.1704 | -
Y+Lat2 Utilized Transport | L-arginine [extracellular] + Ornithine [cytoplasm] <-> L-arginine [cytoplasm] + Ornithine [extracellular] | several | - | 1130798.3.1016.peg or 1130798.3.185.peg or 1130798.3.192.peg or 1130798.3.275.peg | -
Major Facilitator(MFS) TCDB:2.A.1.14.6 | Chloride [extracellular] <-> Chloride [cytoplasm] | several | - | g.24465.CDS.1021 | -
7-Aminoclonazepam transport, reversible, hypothetical reaction | 7-Aminoclonazepam [extracellular] <-> 7-Aminoclonazepam [cytoplasm] | several | - | - | -
7-Amino Nitrozepam transport, reversible, hypothetical reaction | 7-Amino Nitrozepam [extracellular] <-> 7-Amino Nitrozepam [cytoplasm] | several | - | - | -
Chloramphenicol transport, reversible, hypothetical reaction | Chloramphenicol [extracellular] <-> Chloramphenicol [cytoplasm] | several | - | - | -
Clonazepam transport, reversible, hypothetical reaction | Clonazepam [extracellular] <-> Clonazepam [cytoplasm] | several | - | - | -
Nitrosochloramphenicol transport, reversible, hypothetical reaction | Nitrosochloramphenicol [extracellular] <-> Nitrosochloramphenicol [cytoplasm] | several | - | - | -
Nitrazepam transport, reversible, hypothetical reaction | Nitrazepam, Benzalin, Neozepam [extracellular] <-> Nitrazepam, Benzalin, Neozepam [cytoplasm] | several | - | - | -
Copper transport via ABC system | ATP [cytoplasm] + Cu2+ [extracellular] + Water [cytoplasm] -> ADP [cytoplasm] + Cu2+ [cytoplasm] + proton [cytoplasm] + hydrogenphosphate [cytoplasm] | several | 3.6.3.4 | g.24465.CDS.943 or g.24465.CDS.1552 or g.24465.CDS.1017 or g.24465.CDS.1307 or g.24465.CDS.684 or g.24465.CDS.1116 | -
Copper export via ATPase | ATP [cytoplasm] + Cu2+ [cytoplasm] + Water [cytoplasm] -> ADP [cytoplasm] + Cu2+ [extracellular] + proton [cytoplasm] + hydrogenphosphate [cytoplasm] | several | 3.6.3, 3.6.3.4 | g.24465.CDS.1552 or g.24465.CDS.1017 or g.24465.CDS.943 or g.24465.CDS.1307 or g.24465.CDS.684 or g.24465.CDS.1116 | -
Folate Transport by ABCa11 | ATP [cytoplasm] + Folate [cytoplasm] + Water [cytoplasm] -> ADP [cytoplasm] + Folate [extracellular] + proton [cytoplasm] + hydrogenphosphate [cytoplasm] | several | - | 1130798.3.1181_25.peg or 1130798.3.1456_26.peg or 1130798.3.1457_27.peg or 1130798.3.1458_27.peg | -
Folate Transport via Proton Symport | Folate [extracellular] + proton [extracellular] <-> Folate [cytoplasm] + proton [cytoplasm] | several | - | - | -
D-ribose transport out via ABC system | ATP [cytoplasm] + Water [cytoplasm] + D-ribose [cytoplasm] -> ADP [cytoplasm] + proton [cytoplasm] + hydrogenphosphate [cytoplasm] + D-ribose [extracellular] | several | - | unknown gene and g.24465.CDS.1465 and unknown genes | -
D-ribose transport via ABC system | ATP [cytoplasm] + Water [cytoplasm] + D-ribose [extracellular] -> ADP [cytoplasm] + proton [cytoplasm] + hydrogenphosphate [cytoplasm] + D-ribose [cytoplasm] | several | 3.6.3.17 | unknown gene and g.24465.CDS.1465 and unknown genes | -

Subsystem: Transport, extracellular